A KEGG organism pathway
Organism: Burkholderia pseudomultivorans (Prokaryotes > Bacteria > Betaproteobacteria > Burkholderia)
Derived from the reference map by orthology, which does not show that the pathway is active here.

Reaction sequence 1
Step 1: 5-Phospho-alpha-D-ribose 1-diphosphate + L-Glutamine => 5-Phosphoribosylamine. 5-Phosphoribosylamine + Diphosphate + L-Glutamate <=> L-Glutamine + 5-Phospho-alpha-D-ribose 1-diphosphate + H2O (R01072, EC 2.4.2.14). Catalysed by amidophosphoribosyltransferase: WS57_08780.
Step 2: 5-Phosphoribosylamine => 5'-Phosphoribosylglycinamide. ATP + 5-Phosphoribosylamine + Glycine <=> ADP + Orthophosphate + 5'-Phosphoribosylglycinamide (R04144, EC 6.3.4.13). Catalysed by phosphoribosylamine---glycine ligase: WS57_28030, WS57_30285.
Step 3: 5'-Phosphoribosylglycinamide => 5'-Phosphoribosyl-N-formylglycinamide. 10-Formyltetrahydrofolate + 5'-Phosphoribosylglycinamide <=> Tetrahydrofolate + 5'-Phosphoribosyl-N-formylglycinamide (R04325, EC 2.1.2.2). Catalysed by phosphoribosylglycinamide formyltransferase 1: WS57_31340. Alternatively: Formate + ATP + 5'-Phosphoribosylglycinamide <=> ADP + Orthophosphate + 5'-Phosphoribosyl-N-formylglycinamide (R06974, EC 6.3.1.21). Catalysed by phosphoribosylglycinamide formyltransferase 2: WS57_30455.
Step 4: 5'-Phosphoribosyl-N-formylglycinamide => 2-(Formamido)-N1-(5'-phosphoribosyl)acetamidine. ATP + 5'-Phosphoribosyl-N-formylglycinamide + L-Glutamine + H2O <=> ADP + Orthophosphate + 2-(Formamido)-N1-(5'-phosphoribosyl)acetamidine + L-Glutamate (R04463, EC 6.3.5.3). Catalysed by phosphoribosylformylglycinamidine synthase: WS57_27905.
Step 5: 2-(Formamido)-N1-(5'-phosphoribosyl)acetamidine => Aminoimidazole ribotide. ATP + 2-(Formamido)-N1-(5'-phosphoribosyl)acetamidine <=> ADP + Orthophosphate + Aminoimidazole ribotide (R04208, EC 6.3.3.1). Catalysed by phosphoribosylformylglycinamidine cyclo-ligase: WS57_21215.
Step 6: Aminoimidazole ribotide => 5-Carboxyamino-1-(5-phospho-D-ribosyl)imidazole. ATP + Aminoimidazole ribotide + HCO3- <=> ADP + Orthophosphate + 5-Carboxyamino-1-(5-phospho-D-ribosyl)imidazole (R07404, EC 6.3.4.18). Catalysed by 5-(carboxyamino)imidazole ribonucleotide synthase: WS57_31890.
Step 7: 5-Carboxyamino-1-(5-phospho-D-ribosyl)imidazole <=> 1-(5-Phospho-D-ribosyl)-5-amino-4-imidazolecarboxylate (R07405, EC 5.4.99.18). Catalysed by 5-(carboxyamino)imidazole ribonucleotide mutase: WS57_31895.
Step 8: 1-(5-Phospho-D-ribosyl)-5-amino-4-imidazolecarboxylate <=> 1-(5'-Phosphoribosyl)-5-amino-4-(N-succinocarboxamide)-imidazole. ATP + 1-(5-Phospho-D-ribosyl)-5-amino-4-imidazolecarboxylate + L-Aspartate <=> ADP + Orthophosphate + 1-(5'-Phosphoribosyl)-5-amino-4-(N-succinocarboxamide)-imidazole (R04591, EC 6.3.2.6). Catalysed by phosphoribosylaminoimidazole-succinocarboxamide synthase: WS57_31900.
Step 9: 1-(5'-Phosphoribosyl)-5-amino-4-(N-succinocarboxamide)-imidazole <=> 1-(5'-Phosphoribosyl)-5-amino-4-imidazolecarboxamide. 1-(5'-Phosphoribosyl)-5-amino-4-(N-succinocarboxamide)-imidazole <=> Fumarate + 1-(5'-Phosphoribosyl)-5-amino-4-imidazolecarboxamide (R04559, EC 4.3.2.2). Catalysed by adenylosuccinate lyase: WS57_20755.
Step 10: 1-(5'-Phosphoribosyl)-5-amino-4-imidazolecarboxamide => 1-(5'-Phosphoribosyl)-5-formamido-4-imidazolecarboxamide. 10-Formyltetrahydrofolate + 1-(5'-Phosphoribosyl)-5-amino-4-imidazolecarboxamide <=> Tetrahydrofolate + 1-(5'-Phosphoribosyl)-5-formamido-4-imidazolecarboxamide (R04560, EC 2.1.2.3). Catalysed by phosphoribosylaminoimidazolecarboxamide formyltransferase / IMP cyclohydrolase: purH (WS57_20880).
Step 11: 1-(5'-Phosphoribosyl)-5-formamido-4-imidazolecarboxamide <=> IMP. IMP + H2O <=> 1-(5'-Phosphoribosyl)-5-formamido-4-imidazolecarboxamide (R01127, EC 3.5.4.10). Catalysed by phosphoribosylaminoimidazolecarboxamide formyltransferase / IMP cyclohydrolase: purH.

Reaction sequence 2
Step 1: Xanthine => Urate. Xanthine + NAD+ + H2O <=> Urate + NADH + H+ (R02103, EC 1.17.1.4). Catalysed by xanthine dehydrogenase YagR molybdenum-binding subunit: WS57_33560; xanthine dehydrogenase YagS FAD-binding subunit: WS57_33565; xanthine dehydrogenase small subunit: WS57_21570; xanthine dehydrogenase large subunit: WS57_21575; xanthine dehydrogenase YagT iron-sulfur-binding subunit: WS57_33570.
Step 2: Urate => 5-Hydroxyisourate. Urate + NADH + H+ + Oxygen <=> 5-Hydroxyisourate + NAD+ + H2O (R09514, EC 1.14.13.113). Catalysed by FAD-dependent urate hydroxylase: WS57_10830.
Step 3: 5-Hydroxyisourate => 5-Hydroxy-2-oxo-4-ureido-2,5-dihydro-1H-imidazole-5-carboxylate. 5-Hydroxyisourate + H2O <=> 5-Hydroxy-2-oxo-4-ureido-2,5-dihydro-1H-imidazole-5-carboxylate (R06601, EC 3.5.2.17). Catalysed by 5-hydroxyisourate hydrolase: WS57_11900, WS57_11905, WS57_28355.
Step 4: 5-Hydroxy-2-oxo-4-ureido-2,5-dihydro-1H-imidazole-5-carboxylate => (S)-Allantoin. 5-Hydroxy-2-oxo-4-ureido-2,5-dihydro-1H-imidazole-5-carboxylate <=> (S)-Allantoin + CO2 (R06604, EC 4.1.1.97). Catalysed by 2-oxo-4-hydroxy-4-carboxy-5-ureidoimidazoline decarboxylase: WS57_28375.
Step 5: (S)-Allantoin <=> Allantoate. (S)-Allantoin + H2O <=> Allantoate (R02425, EC 3.5.2.5). Catalysed by allantoinase: WS57_28380.
Step 6: Allantoate <=> Urea. Allantoate + H2O <=> (S)-Ureidoglycolate + Urea (R02422, EC 3.5.3.4). Catalysed by allantoicase: WS57_20655, WS57_28370.

Reaction sequence 3 (genes listed for only part of it)
Step 1: AMP => IMP. Reaction R00181. No gene is listed for this step.
Step 2: IMP => Inosine. IMP + H2O <=> Inosine + Orthophosphate (R01126, EC 3.1.3.5). Catalysed by 5'/3'-nucleotidase: WS57_11800, WS57_27430.
Step 3: From the substrate of step 1: AMP => Adenosine. AMP + H2O <=> Adenosine + Orthophosphate (R00183, EC 3.1.3.5). Catalysed by 5'/3'-nucleotidase: WS57_11800, WS57_27430.
Step 4: Adenosine => Inosine. Adenosine + H2O <=> Inosine + Ammonia (R01560, EC 3.5.4.4). Catalysed by purine-nucleoside/S-methyl-5'-thioadenosine phosphorylase / adenosine deaminase: WS57_27270.
Step 5: Inosine <=> Hypoxanthine. Inosine + Orthophosphate <=> Hypoxanthine + alpha-D-Ribose 1-phosphate (R01863, EC 2.4.2.1). Catalysed by purine-nucleoside/S-methyl-5'-thioadenosine phosphorylase / adenosine deaminase: WS57_27270; purine/pyrimidine-nucleoside phosphorylase: WS57_05365.
Step 6: Hypoxanthine => Xanthine. Hypoxanthine + NAD+ + H2O <=> Xanthine + NADH + H+ (R01768, EC 1.17.1.4). Catalysed by xanthine dehydrogenase YagR molybdenum-binding subunit: WS57_33560; xanthine dehydrogenase YagS FAD-binding subunit: WS57_33565; xanthine dehydrogenase small subunit: WS57_21570; xanthine dehydrogenase large subunit: WS57_21575; xanthine dehydrogenase YagT iron-sulfur-binding subunit: WS57_33570.
Step 7: Xanthine => Urate. Reaction R02103 (WS57_33560, WS57_33565, WS57_21570, WS57_21575, WS57_33570), as in step 1 of reaction sequence 2.

Reaction sequence 4
Step 1: IMP => Xanthosine 5'-phosphate. IMP + NAD+ + H2O <=> Xanthosine 5'-phosphate + NADH + H+ (R01130, EC 1.1.1.205). Catalysed by IMP dehydrogenase: WS57_28505.
Step 2: Xanthosine 5'-phosphate => GMP. ATP + Xanthosine 5'-phosphate + Ammonia <=> AMP + Diphosphate + GMP (R01230, EC 6.3.5.2). Catalysed by GMP synthase (glutamine-hydrolysing): WS57_13345, guaA (WS57_28495). Alternatively: ATP + Xanthosine 5'-phosphate + L-Glutamine + H2O <=> AMP + Diphosphate + GMP + L-Glutamate (R01231, EC 6.3.5.2). Catalysed by GMP synthase (glutamine-hydrolysing): WS57_13345, guaA.
Step 3: GMP <=> GDP. ATP + GMP <=> ADP + GDP (R00332, EC 2.7.4.8). Catalysed by guanylate kinase: WS57_22525.
Step 4: GDP <=> GTP. ATP + GDP <=> ADP + GTP (R00330, EC 2.7.4.6). Catalysed by nucleoside-diphosphate kinase: WS57_27390.

Reaction sequence 5
Step 1: IMP => N6-(1,2-Dicarboxyethyl)-AMP. GTP + IMP + L-Aspartate <=> GDP + Orthophosphate + N6-(1,2-Dicarboxyethyl)-AMP (R01135, EC 6.3.4.4). Catalysed by adenylosuccinate synthase: WS57_18635, WS57_27315.
Step 2: N6-(1,2-Dicarboxyethyl)-AMP => AMP. N6-(1,2-Dicarboxyethyl)-AMP <=> Fumarate + AMP (R01083, EC 4.3.2.2). Catalysed by adenylosuccinate lyase: WS57_20755.
Step 3: AMP <=> ADP. ATP + AMP <=> 2 ADP (R00127, EC 2.7.4.3). Catalysed by adenylate kinase: WS57_31525.
Step 4: ADP <=> ATP. ATP + NDP <=> ADP + Nucleoside triphosphate (R00331, EC 2.7.4.6). Catalysed by nucleoside-diphosphate kinase: WS57_27390.

Reaction sequence 6
Step 1: ADP => dADP. dADP + Thioredoxin disulfide + H2O <=> Thioredoxin + ADP (R02017, EC 1.17.4.1). Catalysed by ribonucleoside-diphosphate reductase alpha chain: WS57_20425, WS57_24665; ribonucleoside-diphosphate reductase beta chain: WS57_20430.
Step 2: dADP <=> dATP. ATP + dADP <=> ADP + dATP (R01137, EC 2.7.4.6). Catalysed by nucleoside-diphosphate kinase: WS57_27390.
Step 3: New starting compound: GDP => dGDP. dGDP + Thioredoxin disulfide + H2O <=> GDP + Thioredoxin (R02019, EC 1.17.4.1). Catalysed by ribonucleoside-diphosphate reductase alpha chain: WS57_20425, WS57_24665; ribonucleoside-diphosphate reductase beta chain: WS57_20430.
Step 4: dGDP <=> dGTP. ATP + dGDP <=> ADP + dGTP (R01857, EC 2.7.4.6). Catalysed by nucleoside-diphosphate kinase: WS57_27390.
Step 5: New starting compound: CDP => dCDP. dCDP + Thioredoxin disulfide + H2O <=> Thioredoxin + CDP (R02024, EC 1.17.4.1). Catalysed by ribonucleoside-diphosphate reductase alpha chain: WS57_20425, WS57_24665; ribonucleoside-diphosphate reductase beta chain: WS57_20430.
Step 6: dCDP => dCTP. ATP + dCDP <=> ADP + dCTP (R02326, EC 2.7.4.6). Catalysed by nucleoside-diphosphate kinase: WS57_27390.
Step 7: New starting compound: UDP => dUDP. dUDP + Thioredoxin disulfide + H2O <=> Thioredoxin + UDP (R02018, EC 1.17.4.1). Catalysed by ribonucleoside-diphosphate reductase alpha chain: WS57_20425, WS57_24665; ribonucleoside-diphosphate reductase beta chain: WS57_20430.
Step 8: dUDP => dUTP. ATP + dUDP <=> ADP + dUTP (R02331, EC 2.7.4.6). Catalysed by nucleoside-diphosphate kinase: WS57_27390.

Reaction sequence 7
Step 1: GMP => Guanosine. GMP + H2O <=> Guanosine + Orthophosphate (R01227, EC 3.1.3.5). Catalysed by 5'/3'-nucleotidase: WS57_11800, WS57_27430.
Step 2: Guanosine <=> Guanine. Guanosine + Orthophosphate <=> Guanine + alpha-D-Ribose 1-phosphate (R02147, EC 2.4.2.1). Catalysed by purine-nucleoside/S-methyl-5'-thioadenosine phosphorylase / adenosine deaminase: WS57_27270; purine/pyrimidine-nucleoside phosphorylase: WS57_05365.
Step 3: Guanine => Xanthine. Guanine + H2O <=> Xanthine + Ammonia (R01676, EC 3.5.4.3). Catalysed by guanine deaminase: WS57_22640.
Step 4: Xanthine => Urate. Reaction R02103 (WS57_33560, WS57_33565, WS57_21570, WS57_21575, WS57_33570), as in step 1 of reaction sequence 2.

Further reactions
  D-Ribose 5-phosphate => 5-Phospho-alpha-D-ribose 1-diphosphate. ATP + D-Ribose 5-phosphate <=> AMP + 5-Phospho-alpha-D-ribose 1-diphosphate (R01049, EC 2.7.6.1). Catalysed by ribose-phosphate pyrophosphokinase: WS57_32770.
  1-(5'-Phosphoribosyl)-5-amino-4-imidazolecarboxamide <=> 5-Amino-4-imidazolecarboxyamide. 1-(5'-Phosphoribosyl)-5-amino-4-imidazolecarboxamide + Diphosphate <=> 5-Amino-4-imidazolecarboxyamide + 5-Phospho-alpha-D-ribose 1-diphosphate (R04378, EC 2.4.2.7). Catalysed by adenine phosphoribosyltransferase: WS57_32675.
  AMP => Adenine. AMP + H2O <=> Adenine + D-Ribose 5-phosphate (R00182, EC 3.2.2.4). Catalysed by AMP nucleosidase: WS57_09560.
  Adenine => Hypoxanthine. Adenine + H2O <=> Hypoxanthine + Ammonia (R01244, EC 3.5.4.2). Catalysed by adenine deaminase: WS57_22650.
  Hypoxanthine => IMP. IMP + Diphosphate <=> Hypoxanthine + 5-Phospho-alpha-D-ribose 1-diphosphate (R01132, EC 2.4.2.8). Catalysed by hypoxanthine phosphoribosyltransferase: WS57_20400.
  dAMP <=> dADP. ATP + dAMP <=> ADP + dADP (R01547, EC 2.7.4.3). Catalysed by adenylate kinase: WS57_31525.
  dAMP <=> Deoxyadenosine. dAMP + H2O <=> Deoxyadenosine + Orthophosphate (R02088, EC 3.1.3.5). Catalysed by 5'/3'-nucleotidase: WS57_11800, WS57_27430.
  AMP <=> Adenine. AMP + Diphosphate <=> Adenine + 5-Phospho-alpha-D-ribose 1-diphosphate (R00190, EC 2.4.2.7). Catalysed by adenine phosphoribosyltransferase: WS57_32675.
  Adenosine <=> AMP. ATP + Adenosine <=> ADP + AMP (R00185, EC 2.7.1.20). Catalysed by adenosine kinase: WS57_20445.
  Adenosine <=> Adenine. Adenosine + Orthophosphate <=> Adenine + alpha-D-Ribose 1-phosphate (R01561, EC 2.4.2.1). Catalysed by purine-nucleoside/S-methyl-5'-thioadenosine phosphorylase / adenosine deaminase: WS57_27270; purine/pyrimidine-nucleoside phosphorylase: WS57_05365.
  Xanthine => Xanthosine 5'-phosphate. Xanthosine 5'-phosphate + Diphosphate <=> Xanthine + 5-Phospho-alpha-D-ribose 1-diphosphate (R02142, EC 2.4.2.8). Catalysed by hypoxanthine phosphoribosyltransferase: WS57_20400.
  Xanthosine 5'-phosphate => Xanthosine. Xanthosine 5'-phosphate + H2O <=> Xanthosine + Orthophosphate (R02719, EC 3.1.3.5). Catalysed by 5'/3'-nucleotidase: WS57_11800, WS57_27430.
  Xanthosine <=> Xanthine. Xanthosine + Orthophosphate <=> Xanthine + alpha-D-Ribose 1-phosphate (R02297, EC 2.4.2.1). Catalysed by purine/pyrimidine-nucleoside phosphorylase: WS57_05365.
  (S)-Allantoin <=> (R)(-)-Allantoin (R03925, EC 5.1.99.3). Catalysed by allantoin racemase: WS57_08460, WS57_28385.
  (S)-Ureidoglycine => (S)-Ureidoglycolate. (S)-Ureidoglycine + H2O <=> (S)-Ureidoglycolate + Ammonia (R05554, EC 3.5.3.26). Catalysed by (S)-ureidoglycine aminohydrolase: WS57_01110.
  (S)-Ureidoglycolate <=> Urea + Glyoxylate. (S)-Ureidoglycolate <=> Glyoxylate + Urea (R00776, EC 4.3.2.3). Catalysed by ureidoglycolate lyase: WS57_20660, WS57_28365.
  Urea => HCO3- + Ammonia. Urea + 2 H2O <=> HCO3- + 2 Ammonia (R13420, EC 3.5.1.5). Catalysed by urease subunit alpha: ureC (WS57_21920); urease subunit beta: ureB (WS57_21925); urease subunit gamma: ureA (WS57_21930).
  P1,P4-Bis(5'-adenosyl)tetraphosphate => ADP. P1,P4-Bis(5'-adenosyl)tetraphosphate + H2O <=> 2 ADP (R00125, EC 3.6.1.41). Catalysed by bis(5'-nucleosyl)-tetraphosphatase (symmetrical): WS57_21760.
  3',5'-Cyclic AMP => AMP. 3',5'-Cyclic AMP + H2O <=> AMP (R00191, EC 3.1.4.53). Catalysed by 3',5'-cyclic-AMP phosphodiesterase: WS57_23890.
  Guanine => GMP. GMP + Diphosphate <=> Guanine + 5-Phospho-alpha-D-ribose 1-diphosphate (R01229, EC 2.4.2.8). Catalysed by hypoxanthine phosphoribosyltransferase: WS57_20400.
  dGTP => dGMP. dGTP + H2O <=> dGMP + Diphosphate (R01855, EC 3.6.1.-). Catalysed by XTP/dITP diphosphohydrolase: WS57_22510.
  dGMP <=> Deoxyguanosine. dGMP + H2O <=> Deoxyguanosine + Orthophosphate (R01968, EC 3.1.3.5). Catalysed by 5'/3'-nucleotidase: WS57_11800, WS57_27430.
  dGMP <=> dGDP. ATP + dGMP <=> ADP + dGDP (R02090, EC 2.7.4.8). Catalysed by guanylate kinase: WS57_22525.
  N6-Succino-2-amino-2'-deoxyadenylate => dZMP. N6-Succino-2-amino-2'-deoxyadenylate <=> dZMP + Fumarate (R12851, EC 4.3.2.2). Catalysed by adenylosuccinate lyase: WS57_20755.
  dZMP => dZDP. dZMP + ATP <=> dZDP + ADP (R12852, EC 2.7.4.8). Catalysed by guanylate kinase: WS57_22525.
  dZDP => dZTP. dZDP + ATP <=> dZTP + ADP (R12853, EC 2.7.4.6). Catalysed by nucleoside-diphosphate kinase: WS57_27390.
  dGTP => Deoxyguanosine. dGTP + H2O <=> Deoxyguanosine + Triphosphate (R01856, EC 3.1.5.1). Catalysed by dGTPase: WS57_19470.
  GTP => Guanosine 3'-diphosphate 5'-triphosphate. ATP + GTP <=> AMP + Guanosine 3'-diphosphate 5'-triphosphate (R00429, EC 2.7.6.5). Catalysed by GTP pyrophosphokinase: WS57_25840; GTP diphosphokinase / guanosine-3',5'-bis(diphosphate) 3'-diphosphatase: WS57_19085, WS57_22535.
  Guanosine 3'-diphosphate 5'-triphosphate <=> Guanosine 3',5'-bis(diphosphate). Guanosine 3'-diphosphate 5'-triphosphate + H2O <=> Guanosine 3',5'-bis(diphosphate) + Orthophosphate (R03409, EC 3.6.1.11, 3.6.1.40). Catalysed by exopolyphosphatase / guanosine-5'-triphosphate,3'-diphosphate pyrophosphatase: WS57_24255.
  Guanosine 3',5'-bis(diphosphate) <=> GDP. Guanosine 3',5'-bis(diphosphate) + H2O <=> GDP + Diphosphate (R00336, EC 3.1.7.2). Catalysed by GTP diphosphokinase / guanosine-3',5'-bis(diphosphate) 3'-diphosphatase: WS57_19085, WS57_22535.
  IDP <=> ITP. ATP + IDP <=> ADP + ITP (R00722, EC 2.7.4.6). Catalysed by nucleoside-diphosphate kinase: WS57_27390.
  ITP => IMP. ITP + H2O <=> IMP + Diphosphate (R00720, EC 3.6.1.66). Catalysed by XTP/dITP diphosphohydrolase: WS57_22510.
  ADP-ribose => D-Ribose 5-phosphate. ADP-ribose + H2O <=> AMP + D-Ribose 5-phosphate (R01054, EC 3.6.1.13, 3.6.1.-). Catalysed by ADP-ribose diphosphatase: WS57_29975.
  alpha-D-Ribose 1-phosphate <=> D-Ribose 5-phosphate (R01057, EC 5.4.2.2). Catalysed by phosphomannomutase / phosphoglucomutase: WS57_16390, WS57_21875.
  XTP => Xanthosine 5'-phosphate. XTP + H2O <=> Xanthosine 5'-phosphate + Diphosphate (R02720, EC 3.6.1.66). Catalysed by XTP/dITP diphosphohydrolase: WS57_22510.
  dIDP <=> dITP. ATP + dIDP <=> ADP + dITP (R03530, EC 2.7.4.6). Catalysed by nucleoside-diphosphate kinase: WS57_27390.
  dITP => 2'-Deoxyinosine 5'-phosphate. dITP + H2O <=> 2'-Deoxyinosine 5'-phosphate + Diphosphate (R03531, EC 3.6.1.66). Catalysed by XTP/dITP diphosphohydrolase: WS57_22510.
  2',3'-Cyclic AMP => 3'-AMP. 2',3'-Cyclic AMP + H2O <=> 3'-AMP (R03537, EC 3.1.4.16). Catalysed by 2',3'-cyclic-nucleotide 2'-phosphodiesterase / 3'-nucleotidase: WS57_33250.
  3'-AMP => Adenosine. 3'-AMP + H2O <=> Adenosine + Orthophosphate (R01562, EC 3.1.3.6). Catalysed by 2',3'-cyclic-nucleotide 2'-phosphodiesterase / 3'-nucleotidase: WS57_33250; 5'/3'-nucleotidase: WS57_11800, WS57_27430.
  2',3'-Cyclic GMP => Guanosine 3'-phosphate. 2',3'-Cyclic GMP + H2O <=> Guanosine 3'-phosphate (R05135, EC 3.1.4.16). Catalysed by 2',3'-cyclic-nucleotide 2'-phosphodiesterase / 3'-nucleotidase: WS57_33250.
  Guanosine 3'-phosphate => Guanosine. Guanosine 3'-phosphate + H2O <=> Guanosine + Orthophosphate (R02148, EC 3.1.3.6). Catalysed by 2',3'-cyclic-nucleotide 2'-phosphodiesterase / 3'-nucleotidase: WS57_33250; 5'/3'-nucleotidase: WS57_11800, WS57_27430.
  Sulfate => Adenylyl sulfate. ATP + Sulfate <=> Diphosphate + Adenylyl sulfate (R00529, EC 2.7.7.4). Catalysed by bifunctional enzyme CysN/CysC: WS57_29650; sulfate adenylyltransferase subunit 1: WS57_31100; sulfate adenylyltransferase subunit 2: WS57_29645, WS57_31105.
  Adenylyl sulfate => 3'-Phosphoadenylyl sulfate. ATP + Adenylyl sulfate <=> ADP + 3'-Phosphoadenylyl sulfate (R00509, EC 2.7.1.25). Catalysed by adenylylsulfate kinase: WS57_16145, WS57_29525; bifunctional enzyme CysN/CysC: WS57_29650.

This pathway is Purine metabolism - Burkholderia pseudomultivorans.
KEGG pathway bpsl00230
Class: Metabolism > Nucleotide metabolism

Modules complete in this genome
  De novo purine biosynthesis, PRPP + glutamine => IMP (M00048)
  Adenine ribonucleotide biosynthesis, IMP => ADP,ATP (M00049)
  Guanine ribonucleotide biosynthesis, IMP => GDP,GTP (M00050)
  Deoxyribonucleotide biosynthesis, ADP/GDP/CDP/UDP => dATP/dGTP/dCTP/dUTP (M00053)
  PRPP biosynthesis, ribose-5P => PRPP (M00005)
  Purine degradation, xanthine => urea (M00546)
  Guanine ribonucleotide degradation, GMP => Urate (M00959)
  Adenine ribonucleotide degradation, AMP => Urate (M00958)
